Glycolysis / Gluconeogenesis in Fructobacillus ficulneus JCM 12225
Subsystem of EMBL GEMs Fructobacillus ficulneus JCM 12225, a genome-scale metabolic model of Fructobacillus ficulneus JCM 12225. It holds 13 reactions and 14 genes.
The model file names no subsystems; reactions are grouped by the subsystem or pathway that their identifiers have in BiGG, VMH, KEGG or MetaCyc, so a group may be only a fragment of its pathway.

- D-Glycerate 2-phosphate <=> H2O + Phosphoenolpyruvate in the cytosol. Enolase (EC 4.2.1.11), encoded by WP_061992802.1.
- ADP + H+ + Phosphoenolpyruvate => ATP + Pyruvate in the cytosol. Pyruvate kinase (EC 2.7.1.40), encoded by WP_061993700.1.
- L-Lactate + NAD+ <=> H+ + NADH + Pyruvate in the cytosol. L-lactate dehydrogenase (EC 1.1.1.27), encoded by WP_061992669.1.
- D-Glycerate 2-phosphate <=> 3-Phospho-D-glycerate in the cytosol. Phosphoglycerate mutase (EC 5.4.2.12), encoded by WP_061992591.1 or WP_061993177.1 or WP_061993257.1 or WP_061993688.1.
- 3-Phospho-D-glycerate + ATP <=> 3-Phospho-D-glyceroyl phosphate + ADP in the cytosol. Phosphoglycerate kinase (EC 2.7.2.3), encoded by WP_061992585.1.
- Glyceraldehyde 3-phosphate + NAD+ + Phosphate <=> 3-Phospho-D-glyceroyl phosphate + H+ + NADH in the cytosol. Glyceraldehyde-3-phosphate dehydrogenase (EC 1.2.1.59), encoded by WP_061992693.1.
- Dihydroxyacetone phosphate <=> Glyceraldehyde 3-phosphate in the cytosol. Triose-phosphate isomerase (EC 5.3.1.1), encoded by WP_061992585.1 or WP_061992801.1.
- D-Glucose 6-phosphate + H2O => D-Glucose + Phosphate in the cytosol. Glucose-6-phosphate phosphatase (EC 3.1.3.9), encoded by WP_061992778.1.
- ATP + D-Glucose => ADP + D-Glucose 6-phosphate + H+ in the cytosol. Hexokinase (D-glucose:ATP) (EC 2.7.1.2), encoded by WP_061993122.1.
- D-Glucose 6-phosphate <=> D-Fructose 6-phosphate in the cytosol. Glucose-6-phosphate isomerase (EC 5.3.1.9), encoded by WP_061992949.1.
- Glycogen + Phosphate => D-Glucose 1-phosphate in the cytosol. Glycogen phosphorylase, no gene assigned.
- ATP + D-Glucose 1-phosphate + H+ => ADPglucose + Diphosphate in the cytosol. Glucose-1-phosphate adenylyltransferase (EC 2.7.7.27), encoded by WP_061993378.1.
- ADPglucose => ADP + Glycogen + H+ in the cytosol. Glycogen synthase (ADPGlc) (EC 2.4.1.21), no gene assigned.